mRNA surveillance pathway - Plasmodium vivax
KEGG pathway pvx03015
Organism: Plasmodium vivax (Eukaryotes > Protists > Alveolates > Apicomplexans)
The steps and any description are KEGG's general ones. This genome's genes are matched to them by orthology.
Class: Genetic Information Processing > Translation

The mRNA surveillance pathway is a quality control mechanism that detects and degrades abnormal mRNAs. These pathways include nonsense-mediated mRNA decay (NMD), nonstop mRNA decay (NSD), and no-go decay (NGD). NMD is a mechanism that eliminates mRNAs containing premature translation-termination codons (PTCs). In vertebrates, PTCs trigger efficient NMD when located upstream of an exon junction complex (EJC). Upf3, together with Upf1 and Upf2, may signal the presence of the PTC to the 5'end of the transcript, resulting in decapping and rapid exonucleolytic digestion of the mRNA. In the NSD pathway, which targets mRNAs lacking termination codons, the ribosome is believed to translate through the 3' untranslated region and stall at the end of the poly(A) tail. NSD involves an eRF3-like protein, Ski7p, which is hypothesized to bind the empty A site of the ribosome and recruit the exosome to degrade the mRNA from the 3' end. NGD targets mRNAs with stalls in translation elongation for endonucleolytic cleavage in a process involving the Dom34 and Hbs1 proteins.

[Interactions and regulation (reference wiring, genes placed by orthology)]
* PVX_209290 [CPSF3]/PVX_118570 [CPSF3] binds the complex of PVX_101090 [WDR82] + PVX_085730 [PPP1C].
* PVX_089680 [MSI] binds PVX_123845 [PABPC]/PVX_099460 [PABPC]/PVX_115005 [PABPC].
* PVX_002915 [ETF1] binds the complex of PVX_094465 [UPF1] + PVX_099705 [UPF2] + PVX_116495 [UPF3].
* The complex of PVX_094465 [UPF1] + PVX_099705 [UPF2] + PVX_116495 [UPF3] binds PVX_091785 [ERF3].
* PVX_091785 [ERF3] binds PVX_123845 [PABPC]/PVX_099460 [PABPC]/PVX_115005 [PABPC].

[Genes]
* PVX_089730: nuclear cap-binding protein, putative [K12883]
* PVX_116495: mRNA decay protein, putative [K14328]
* PVX_086130: RNA binding protein, putative [K12876]
* PVX_096080: mago nashi domain containing protein [K12877]
* PVX_090175: eukaryotic initiation factor, putative [K13025; EC 5.6.2.7]
* PVX_113920: RNA binding function, putative [K12881]
* PVX_117510: DEAD-box RNA helicase, putative [K18655; EC 5.6.2.7]
* PVX_003945: eIF-4A-like DEAD family RNA helicase, putative [K12812; EC 5.6.2.7]
* PVX_084480: hypothetical protein, conserved [K14294]
* PVX_119660: hypothetical protein, conserved [K13171]
* PVX_099605: RNA-binding protein, putative [K14396]
* PVX_081325: mRNA cleavage factor-like protein, putative [K14397]
* PVX_114385: poly(A) polymerase PAP, putative [K14376; EC 2.7.7.19]
* PVX_089285: hypothetical protein, conserved [K14399; EC 2.7.1.78]
* PVX_209290: cleavage and polyadenylation specifity factor protein, putative [K14403; EC 3.1.27.-]
* PVX_118570: cleavage and polyadenylation specifity factor protein, putative [K14403; EC 3.1.27.-]
* PVX_101090: hypothetical protein, conserved [K14962]
* PVX_085730: ser/thr protein phosphatase, putative [K06269; EC 3.1.3.16]
* PVX_114150: cleavage stimulation factor subunit 1-like protein, putative [K14406]
* PVX_089680: RNA binding protein, putative [K14411]
* PVX_123845: polyadenylate-binding protein, putative [K13126]
* PVX_099460: RNA-binding protein, putative [K13126]
* PVX_115005: poly(A)-binding protein, putative [K13126]
* PVX_002915: eukaryotic peptide chain release factor subunit 1, putative [K03265]
* PVX_091785: translation elongation factor EF-1, subunit alpha, putative [K03267]
* PVX_094465: regulator of nonsense transcripts, putative [K14326; EC 5.6.2.5, 5.6.2.3]
* PVX_099705: hypothetical protein, conserved [K14327]
* PVX_099685: protein phosphatase-beta, putative [K04382; EC 3.1.3.16]
* PVX_114800: hypothetical protein, conserved [K11583]
